Clusters of the STRING functional association network
Organism: Bos taurus

Keratin-associated protein, and FAM195 family: E1BAH7_BOVIN, ZFYVE1, TAPT1, LOC112443481, OR5AS1, LOC100138853, LOC100300014, OR9K2, ENSBTAP00000056836, OR4A16, LOC112442670, LOC100847371, LOC112442671, ENSBTAP00000060648, ENSBTAP00000061455, LOC100848850, KRTAP9-2, KRTAP9-1, LOC616413, MCRIP1, ENSBTAP00000072532
Keratin-associated protein: E1BAH7_BOVIN, LOC100138853, LOC100300014, ENSBTAP00000056836, LOC112442670, LOC100847371, LOC112442671, ENSBTAP00000060648, ENSBTAP00000061455, LOC100848850, LOC616413, ENSBTAP00000072532
Keratin-associated protein: E1BAH7_BOVIN, LOC100138853, LOC112442670, LOC112442671, ENSBTAP00000061455, LOC100848850
Keratin-associated protein: LOC100300014, ENSBTAP00000056836, ENSBTAP00000060648, LOC616413, ENSBTAP00000072532
Mixed, incl. Fungicide, and Keratin filament: LOC112443481, OR5AS1, OR9K2, OR4A16, KRTAP9-2
Mixed, incl. NUT family, and Immunoglobulin domain: PPP1R37, LOC100848100, LOC617539, LOC618542, F1N1B6_BOVIN, ENSBTAP00000057774, ENSBTAP00000074137
Mixed, incl. Immunoglobulin domain, and Inhibitory MHC class I receptor activity: G5E671_BOVIN, E1BFM6_BOVIN, ENSBTAP00000060446, ENSBTAP00000068903, ENSBTAP00000073337
Mixed, incl. N6-methyladenosine-containing RNA binding, and Alpha-ketoglutarate-dependent dioxygenase AlkB-like superfamily: TUT4, LIN28A, ALKBH4, VIRMA, JMJD4, RBM15B, RABEP2, ZC3H13, ZCCHC4, WTAP, ALKBH1, ARID3A, YTHDF1, ALKBH8, IGF2BP1, ARID3B, METTL14, YTHDC2, METTL3, YTHDC1, YTHDF2, CBLL1, IGF2BP3, KDM8, ALKBH6, ALKBH5, METTL16, ALKBH7, IGF2BP2, DIS3L2, JMJD8, RBM15, METTL5, HMGA2, LIN28B, RIOX1, G3N2G0_BOVIN, RBMXL2, TUT7, ENSBTAP00000059811, METTL4, ALKBH2, FTO, ENSBTAP00000065681, ENSBTAP00000068567, LOC538435, YTHDF3, ENSBTAP00000073826
Mixed, incl. N6-methyladenosine-containing RNA binding, and mRNA editing complex: TUT4, LIN28A, VIRMA, RBM15B, ZC3H13, ZCCHC4, WTAP, ARID3A, YTHDF1, IGF2BP1, ARID3B, METTL14, YTHDC2, METTL3, YTHDC1, YTHDF2, CBLL1, IGF2BP3, ALKBH5, METTL16, IGF2BP2, DIS3L2, RBM15, METTL5, HMGA2, LIN28B, G3N2G0_BOVIN, RBMXL2, TUT7, ENSBTAP00000059811, METTL4, FTO, LOC538435, YTHDF3, ENSBTAP00000073826
Mixed, incl. mRNA editing complex, and N6-methyladenosine-containing RNA binding: VIRMA, RBM15B, ZC3H13, ZCCHC4, WTAP, YTHDF1, IGF2BP1, METTL14, YTHDC2, METTL3, YTHDC1, YTHDF2, CBLL1, ALKBH5, METTL16, RBM15, METTL5, G3N2G0_BOVIN, RBMXL2, ENSBTAP00000059811, METTL4, FTO, LOC538435, YTHDF3
mRNA editing complex, and YTH domain: VIRMA, RBM15B, ZC3H13, WTAP, YTHDF1, IGF2BP1, METTL14, YTHDC2, METTL3, YTHDC1, YTHDF2, CBLL1, ALKBH5, METTL16, RBM15, RBMXL2, FTO, YTHDF3
mRNA editing complex, and mRNA N6-methyladenosine dioxygenase activity: VIRMA, RBM15B, ZC3H13, WTAP, YTHDF1, METTL14, METTL3, YTHDC1, CBLL1, ALKBH5, METTL16, RBM15, FTO
mRNA editing complex: VIRMA, ZC3H13, WTAP, METTL14, METTL3, RBM15
Mostly uncharacterized, incl. Negative adaptation of signaling pathway, and Casein kinase 1 gamma C-terminal: GRK3, CERT1, ADRB1, OR2T33, ADRB2, LOC510112, LOC782338, LOC784957, LOC782373, LOC515027, CSNK1G2, CSNK1G3, LOC511657, LOC783518, LOC790274, LOC615810, OR2M4, LOC510100, ARRB2, OR5L1, LOC104969845, LOC506652, LOC520181, OR4K3, LOC512085, OR10J4, LOC616705, OR11H6, GRK2, OR6B1, LOC787898, GRK6, LOC100301231, LOC513914, OR10AG1-2, LOC787932, LOC512340, LOC787816, LOC788396, LOC505546, LOC787946, RGS10, ARRB1, LOC614886, CSNK1G1, LOC783951, LOC613418, LOC788160, LOC788790, LOC100139733, LOC781828, OR9S41, LOC788512, GIT1, LOC100298808, OR11G2, ENSBTAP00000073422, GRK5, ADRB3
Mostly uncharacterized, incl. Negative adaptation of signaling pathway, and Casein kinase 1 gamma C-terminal: GRK3, CERT1, ADRB1, OR2T33, ADRB2, LOC510112, LOC782338, LOC515027, CSNK1G2, CSNK1G3, LOC511657, LOC783518, LOC790274, LOC615810, OR2M4, LOC510100, ARRB2, OR5L1, LOC104969845, LOC506652, LOC520181, OR4K3, LOC512085, OR10J4, OR11H6, GRK2, OR6B1, LOC787898, GRK6, LOC100301231, LOC513914, LOC787932, LOC512340, LOC787816, LOC788396, LOC505546, LOC787946, RGS10, ARRB1, LOC614886, CSNK1G1, LOC783951, LOC613418, LOC788160, LOC788790, LOC100139733, LOC781828, OR9S41, LOC788512, GIT1, LOC100298808, OR11G2, GRK5, ADRB3
Mostly uncharacterized, incl. Negative adaptation of signaling pathway, and Casein kinase 1 gamma C-terminal: GRK3, CERT1, ADRB1, OR2T33, ADRB2, LOC510112, LOC782338, LOC515027, CSNK1G2, CSNK1G3, LOC511657, LOC783518, LOC790274, LOC615810, OR2M4, LOC510100, ARRB2, OR5L1, LOC104969845, LOC506652, LOC520181, OR4K3, LOC512085, OR10J4, OR11H6, GRK2, OR6B1, LOC787898, GRK6, LOC100301231, LOC513914, LOC512340, LOC788396, LOC505546, LOC787946, RGS10, ARRB1, LOC614886, CSNK1G1, LOC783951, LOC788160, LOC100139733, LOC781828, OR9S41, GIT1, LOC100298808, OR11G2, GRK5, ADRB3
Mostly uncharacterized, incl. Negative adaptation of signaling pathway, and Casein kinase 1 gamma C-terminal: GRK3, CERT1, ADRB1, OR2T33, ADRB2, LOC510112, LOC782338, LOC515027, CSNK1G2, CSNK1G3, LOC511657, LOC783518, LOC790274, LOC615810, OR2M4, LOC510100, ARRB2, OR5L1, LOC104969845, LOC506652, LOC520181, OR4K3, LOC512085, OR10J4, OR11H6, GRK2, OR6B1, LOC787898, GRK6, LOC512340, LOC788396, LOC505546, RGS10, ARRB1, LOC614886, CSNK1G1, LOC783951, LOC788160, LOC100139733, GIT1, LOC100298808, OR11G2, GRK5, ADRB3
Mixed, incl. Negative adaptation of signaling pathway, and Casein kinase 1 gamma C-terminal: GRK3, CERT1, ADRB1, OR2T33, ADRB2, LOC510112, LOC782338, LOC515027, CSNK1G2, CSNK1G3, LOC783518, LOC790274, LOC615810, OR2M4, LOC510100, ARRB2, OR5L1, LOC104969845, LOC506652, LOC512085, OR11H6, GRK2, OR6B1, LOC787898, GRK6, LOC512340, LOC788396, LOC505546, RGS10, ARRB1, LOC614886, CSNK1G1, LOC783951, LOC788160, LOC100139733, GIT1, OR11G2, GRK5, ADRB3
Mixed, incl. Negative adaptation of signaling pathway, and Casein kinase 1 gamma C-terminal: GRK3, CERT1, ADRB1, ADRB2, LOC510112, LOC515027, CSNK1G2, CSNK1G3, LOC783518, LOC615810, OR2M4, LOC510100, ARRB2, OR5L1, LOC104969845, LOC512085, OR11H6, GRK2, OR6B1, GRK6, LOC512340, LOC788396, LOC505546, RGS10, ARRB1, LOC614886, CSNK1G1, LOC783951, LOC788160, LOC100139733, GIT1, OR11G2, GRK5, ADRB3
Mixed, incl. Negative adaptation of signaling pathway, and Casein kinase 1 gamma C-terminal: GRK3, CERT1, ADRB1, ADRB2, LOC510112, CSNK1G2, CSNK1G3, LOC783518, LOC510100, ARRB2, OR5L1, LOC104969845, LOC512085, OR11H6, GRK2, GRK6, LOC512340, LOC788396, RGS10, ARRB1, LOC614886, CSNK1G1, LOC783951, LOC788160, LOC100139733, GIT1, OR11G2, GRK5, ADRB3
Mixed, incl. Beta-adrenergic receptor kinase activity, and Casein kinase 1 gamma C-terminal: GRK3, CERT1, ADRB1, ADRB2, LOC510112, CSNK1G2, CSNK1G3, LOC783518, LOC510100, ARRB2, LOC104969845, LOC512085, OR11H6, GRK2, GRK6, LOC512340, LOC788396, RGS10, ARRB1, CSNK1G1, GIT1, OR11G2, GRK5, ADRB3
Mixed, incl. Beta-adrenergic receptor kinase activity, and Casein kinase 1 gamma C-terminal: GRK3, CERT1, ADRB1, ADRB2, CSNK1G2, CSNK1G3, LOC783518, LOC510100, ARRB2, OR11H6, GRK2, GRK6, RGS10, ARRB1, CSNK1G1, GIT1, OR11G2, GRK5, ADRB3
Beta-adrenergic receptor activity, and Beta-adrenergic receptor kinase activity: ADRB1, ADRB2, ARRB2, GRK2, GRK6, RGS10, ARRB1, GIT1, GRK5, ADRB3
Desensitization of G protein-coupled receptor signaling pathway by arrestin, and Beta-adrenergic receptor kinase activity: ADRB2, ARRB2, GRK2, ARRB1, GRK5
Casein kinase 1 gamma C-terminal, and ER to Golgi ceramide transport: GRK3, CERT1, CSNK1G2, CSNK1G3, CSNK1G1
7 transmembrane receptor (rhodopsin family): LOC521749, LOC784925, OR4K1, LOC785623, ENSBTAP00000069548
Mostly uncharacterized, incl. Olfactory receptor subfamily 6C-like, and Protein FAM32A: LOC788242, LOC785944, LOC785144, BOTA-T2R10B, LOC112449384, E1BN83_BOVIN, LOC787810, F1MZ26_BOVIN, OR51F2, LOC785755, LOC509124, LOC112445841, LOC788864, OR8D4, OR52E2, LOC784681, LOC614591, OR5B3, LOC787945, G3MY46_BOVIN, LOC782797, G3N0L1_BOVIN, OR6N2, LOC787071, LOC112441580, LOC511570, ENSBTAP00000057055, LOC513948, LOC787866, ENSBTAP00000061535
Mostly uncharacterized, incl. Protein FAM32A, and Secreted phosphoprotein 24 (Spp-24) cystatin-like domain: LOC785944, LOC785144, BOTA-T2R10B, LOC112449384, E1BN83_BOVIN, LOC787810, F1MZ26_BOVIN, OR51F2, LOC785755, LOC509124, LOC112445841, LOC788864, OR8D4, OR52E2, LOC614591, OR5B3, G3MY46_BOVIN, G3N0L1_BOVIN, OR6N2, LOC787071, LOC112441580, LOC511570, ENSBTAP00000057055, LOC787866, ENSBTAP00000061535
Mostly uncharacterized, incl. Protein FAM32A, and Secreted phosphoprotein 24 (Spp-24) cystatin-like domain: LOC785144, BOTA-T2R10B, LOC112449384, E1BN83_BOVIN, LOC787810, F1MZ26_BOVIN, OR51F2, LOC509124, LOC112445841, OR52E2, LOC614591, OR5B3, G3MY46_BOVIN, G3N0L1_BOVIN, OR6N2, LOC112441580, LOC511570, ENSBTAP00000057055, LOC787866, ENSBTAP00000061535
Mostly uncharacterized, incl. Protein FAM32A, and Secreted phosphoprotein 24 (Spp-24) cystatin-like domain: LOC785144, BOTA-T2R10B, E1BN83_BOVIN, LOC787810, F1MZ26_BOVIN, OR51F2, LOC112445841, LOC614591, OR5B3, G3MY46_BOVIN, G3N0L1_BOVIN, OR6N2, LOC112441580, ENSBTAP00000057055, ENSBTAP00000061535
Mixed, incl. Protein FAM32A, and Secreted phosphoprotein 24 (Spp-24) cystatin-like domain: LOC785144, BOTA-T2R10B, E1BN83_BOVIN, LOC787810, OR5B3, G3MY46_BOVIN, OR6N2, LOC112441580, ENSBTAP00000057055, ENSBTAP00000061535
Mixed, incl. Protein FAM32A, and Histone H2B: LOC785144, E1BN83_BOVIN, LOC787810, G3MY46_BOVIN, ENSBTAP00000057055
Mixed, incl. Uteroglobin, and Olfactory receptor subfamily 6C-like: G3X7J8_BOVIN, LOC100847506, LOC519294, LOC782152, LOC526713
Olfactory receptor subfamily 6C-like, and 7 transmembrane receptor (rhodopsin family): OR52E6, LOC100337392, LOC527918, LOC787991, ENSBTAP00000066845
Mixed, incl. Protein of unknown function (DUF719), and Serpentine type 7TM GPCR chemoreceptor Srx: LOC787867, OR1N1, OR1B1, LOC112441578, FAM114A2
Protein-arginine deiminase (PAD), and Serpentine type 7TM GPCR chemoreceptor Srsx: PADI1, LOC507882, LOC618010, LOC523090, LOC783707
Odorant binding, and Serpentine type 7TM GPCR chemoreceptor Srsx: LOC508806, LOC509895, LOC528807, LOC107132285, LOC786149
Mixed, incl. REKLES domain, and MH2 domain binding: ARID3A, ARID3B, IGF2BP3, IGF2BP2, HMGA2, LIN28B
Olfactory receptor, and Keratin-associated protein, PMG type: G5E6B2_BOVIN, LOC526177, LOC529518, LOC101904987, KRTAP13-2
Alpha-ketoglutarate-dependent dioxygenase AlkB-like, and Cupin-like domain 8: ALKBH4, JMJD4, RABEP2, ALKBH1, ALKBH8, KDM8, ALKBH6, ALKBH7, JMJD8, RIOX1, ALKBH2
